FAD biosynthesis in Mumia flava

Class: Cofactor biosynthesis. Proteins placed by automatic annotation (unreviewed entries).

Sub-pathway: FAD from FMN
Step 1 of 1: FAD synthase (EC 2.7.7.2); riboflavin kinase (EC 2.7.1.26). Genes: CLV56_0468 (A0A2M9BEF0)
  FMN + ATP + H(+) = FAD + diphosphate [RHEA:17237]
  riboflavin + ATP = FMN + ADP + H(+) [RHEA:14357]
